Organism: Gluconacetobacter tumulicola. Proteins placed by automatic annotation (unreviewed entries).

Sub-pathway: sulfite from sulfate
Step 1 of 3: sulfate adenylyltransferase (EC 2.7.7.4); adenylyl-sulfate kinase (EC 2.7.1.25). Genes: cysC (HLH29_16675, A0A7W4JGC5)
  sulfate + ATP + H(+) = adenosine 5'-phosphosulfate + diphosphate [RHEA:18133]
  adenosine 5'-phosphosulfate + ATP = 3'-phosphoadenylyl sulfate + ADP + H(+) [RHEA:24152]

Pathway: hydrogen sulfide biosynthesis (sulfur metabolism) in Gluconacetobacter tumulicola.
